Pantothenate/CoA biosynthesis in Caldimonas brevitalea DSM 7029

Genome GCF_001017435.1 (Betaproteobacteria); 7 of 13 orthologous groups present.

- PanB, Ketopantoate hydroxymethyltransferase (COG0413; EC 2.1.2.11): AAW51_RS06595 (WP_047193970.1, 280 aa)
  (6R)-5,10-methylene-5,6,7,8-tetrahydrofolate + 3-methyl-2-oxobutanoate + H2O = 2-dehydropantoate + (6S)-5,6,7,8-tetrahydrofolate
- PanE, Ketopantoate reductase (COG1893; EC 1.1.1.169): AAW51_RS04210 (WP_047193596.1, 326 aa), AAW51_RS05060 (WP_238947765.1, 331 aa), AAW51_RS25645 (WP_047196887.1, 303 aa)
  (R)-pantoate + NADP(+) = 2-dehydropantoate + NADPH + H(+)
- PanD, Aspartate 1-decarboxylase (COG0853; EC 4.1.1.11): AAW51_RS00955 (WP_047193127.1, 120 aa)
  L-aspartate + H(+) = beta-alanine + CO2
- PanC, Pantothenate synthetase (pantoate--beta-alanine ligase, AMP-forming) (COG0414; EC 6.3.2.1): AAW51_RS06590 (WP_047193969.1, 279 aa)
  (R)-pantoate + beta-alanine + ATP = (R)-pantothenate + AMP + diphosphate + H(+)
- CoaBC, Phosphopantothenoylcysteine synthetase (COG0452; EC 4.1.1.36;EC 6.3.2.5): AAW51_RS08445 (WP_047194243.1, 417 aa)
  N-[(R)-4-phosphopantothenoyl]-L-cysteine + H(+) = (R)-4'-phosphopantetheine + CO2; (R)-4'-phosphopantothenate + L-cysteine + CTP = N-[(R)-4-phosphopantothenoyl]-L-cysteine + CMP + diphosphate + H(+)
- CoaD, Phosphopantetheine adenylyltransferase (COG0669; EC 2.7.7.3): AAW51_RS05190 (WP_047193744.1, 169 aa)
  (R)-4'-phosphopantetheine + ATP + H(+) = 3'-dephospho-CoA + diphosphate
- CoaE, Dephospho-CoA kinase (COG0237; EC 2.7.1.24): AAW51_RS22975 (WP_047196468.1, 206 aa)
  3'-dephospho-CoA + ATP = ADP + CoA + H(+)
Not found in this genome: GadA (COG0076), aPPS (COG1701), CoaA (COG1072), PanK (COG5146), PoK (COG1829), CAB4 (COG1019)
